Fatty acid beta-oxidation in Caballeronia temeraria

Class: Lipid metabolism. Proteins placed by automatic annotation (unreviewed entries).

Member: long-chain-acyl-CoA dehydrogenase (EC 1.3.8.8); medium-chain acyl-CoA dehydrogenase (EC 1.3.8.7). Genes: AWB76_06744 (A0A158DDM8)
  a long-chain 2,3-saturated fatty acyl-CoA + oxidized [electron-transfer flavoprotein] + H(+) = a long-chain (2E)-enoyl-CoA + reduced [electron-transfer flavoprotein] [RHEA:17721]
  a medium-chain 2,3-saturated fatty acyl-CoA + oxidized [electron-transfer flavoprotein] + H(+) = a medium-chain (2E)-enoyl-CoA + reduced [electron-transfer flavoprotein] [RHEA:14477]
Member: 3-hydroxyacyl-CoA dehydrogenase (EC 1.1.1.35). Genes: AWB76_03381 (A0A158B074), AWB76_03712 (A0A158B6A1), AWB76_05523 (A0A158CG97)
  a (3S)-3-hydroxyacyl-CoA + NAD(+) = a 3-oxoacyl-CoA + NADH + H(+) [RHEA:22432]
